Hexose metabolism in Chitinophaga fulva

Class: Carbohydrate metabolism. Proteins placed by automatic annotation (unreviewed entries).

Member: aldose 1-epimerase (EC 5.1.3.3). Genes: HHL17_13470 (A0A848GLE1)
  alpha-D-glucose = beta-D-glucose [RHEA:10264]
